CTP biosynthesis via de novo pathway in Propionimicrobium lymphophilum ACS-093-V-SCH5

Class: Pyrimidine metabolism. Proteins placed by automatic annotation (unreviewed entries).

Sub-pathway: UDP from UMP (UMPK route)
Step 1 of 1: UMP kinase (EC 2.7.4.22). Genes: pyrH (HMPREF9306_00959, S2X0B1)
  UMP + ATP = UDP + ADP [RHEA:24400]
